MapMan bin: RNA biosynthesis > RNA polymerase II-dependent transcription > transcription co-activation > MEDIATOR complex > head module > component MED28
Species: Fragaria vesca
Database: MapMan bin assignment (PLAZA 5.0)
Identifier: 15.3.4.4.1.9
Parent bin: RNA biosynthesis > RNA polymerase II-dependent transcription > transcription co-activation > MEDIATOR complex > head module

Genes assigned to this bin (3):
- FvH4_2g03920
- FvH4_4g11510
- FvH4_7g29690
